# Valine, leucine and isoleucine degradation - Leuconostoc sp. C2
KEGG pathway lec00280
Organism: Leuconostoc sp. C2 (Prokaryotes > Bacteria > Bacilli > Leuconostoc)
Derived from the reference map by orthology, which does not show that the pathway is active here.
Class: Metabolism > Amino acid metabolism

Reactions
  L-Leucine <=> 4-Methyl-2-oxopentanoate. L-Leucine + 2-Oxoglutarate <=> 4-Methyl-2-oxopentanoate + L-Glutamate (R01090, EC 2.6.1.42). Catalysed by branched-chain amino acid aminotransferase: LGMK_02755.
  Enzyme N6-(dihydrolipoyl)lysine => Enzyme N6-(lipoyl)lysine. Enzyme N6-(dihydrolipoyl)lysine + NAD+ <=> Enzyme N6-(lipoyl)lysine + NADH + H+ (R07618, EC 1.8.1.4). Catalysed by dihydrolipoyl dehydrogenase: LGMK_00040.
  Acetyl-CoA + Acetoacetyl-CoA => (S)-3-Hydroxy-3-methylglutaryl-CoA. (S)-3-Hydroxy-3-methylglutaryl-CoA + CoA <=> Acetyl-CoA + H2O + Acetoacetyl-CoA (R01978, EC 2.3.3.10). Catalysed by hydroxymethylglutaryl-CoA synthase: LGMK_01555.
  L-Valine <=> 3-Methyl-2-oxobutanoic acid. L-Valine + 2-Oxoglutarate <=> 3-Methyl-2-oxobutanoic acid + L-Glutamate (R01214, EC 2.6.1.42). Catalysed by branched-chain amino acid aminotransferase: LGMK_02755.
  L-Isoleucine <=> (S)-3-Methyl-2-oxopentanoic acid. L-Isoleucine + 2-Oxoglutarate <=> (S)-3-Methyl-2-oxopentanoic acid + L-Glutamate (R02199, EC 2.6.1.42). Catalysed by branched-chain amino acid aminotransferase: LGMK_02755.
